Pathway: Inositol phosphate metabolism - Dyella caseinilytica
KEGG pathway dcs00562
Organism: Dyella caseinilytica (Prokaryotes > Bacteria > other Gammaproteobacteria > Dyella)
Genes are placed on KEGG's reference pathway by orthology. The organism may not use every step.
Class: Metabolism > Carbohydrate metabolism

Reactions:
1D-myo-Inositol 3-phosphate => myo-Inositol. 1D-myo-Inositol 3-phosphate + H2O <=> myo-Inositol + Orthophosphate (R01187, EC 3.1.3.25). Catalysed by myo-inositol-1(or 4)-monophosphatase: ISN74_14825.
1-Phosphatidyl-D-myo-inositol => Inositol 1-phosphate. 1-Phosphatidyl-D-myo-inositol + H2O <=> Inositol 1-phosphate + 1,2-Diacyl-sn-glycerol (R03332, EC 3.1.4.3). Catalysed by phospholipase C: ISN74_02865, ISN74_04415, ISN74_05565, ISN74_15800, ISN74_16990.
Inositol 1-phosphate => myo-Inositol. Inositol 1-phosphate + H2O <=> myo-Inositol + Orthophosphate (R01185, EC 3.1.3.25). Catalysed by myo-inositol-1(or 4)-monophosphatase: ISN74_14825.
Glycerone phosphate => D-Glyceraldehyde 3-phosphate. D-Glyceraldehyde 3-phosphate <=> Glycerone phosphate (R01015, EC 5.3.1.1). Catalysed by triosephosphate isomerase (TIM): ISN74_08230.
myo-Inositol 4-phosphate => myo-Inositol. myo-Inositol 4-phosphate + H2O <=> myo-Inositol + Orthophosphate (R01186, EC 3.1.3.25). Catalysed by myo-inositol-1(or 4)-monophosphatase: ISN74_14825.
Phytic acid => Inositol 1,2,3,5,6-pentakisphosphate. Phytic acid + H2O <=> Inositol 1,2,3,5,6-pentakisphosphate + Orthophosphate (R03372, EC 3.1.3.26). Catalysed by 4-phytase / acid phosphatase: ISN74_19960.
